palmitate biosynthesis II (bacteria and plants)

Organism: Zea mays CML69
Source: MaizeGDB_E2P2_CML69 E2P2 pathway table (computationally predicted pathway/genome database)

Steps:
1. an acetoacetyl-[acp] + NADPH + H+ => a (3R)-3-hydroxybutanoyl-[acp] + NADP+ (EC 1.1.1.100; RXN-9514)
   no enzyme is linked to this step in the database
2. a (3R)-3-hydroxybutanoyl-[acp] => H2O + a (2E)-but-2-enoyl-[acp] (EC 4.2.1.59; 4.2.1.58-RXN)
   no enzyme is linked to this step in the database
3. a (2E)-but-2-enoyl-[acp] + NADH + H+ => a butanoyl-[acp] + NAD+ (EC 1.3.1.9; RXN-9657)
   enzyme: enoyl-[acyl-carrier-protein] reductase (NADH), encoded by Zm00020ab028410, Zm00020ab034050, Zm00020ab178030, Zm00020ab313340
4. a butanoyl-[acp] + a malonyl-[acp] + H+ => a 3-oxohexanoyl-[acp] + CO2 + a soluble [acyl-carrier protein] (EC 2.3.1.179, 2.3.1.41; RXN-9516)
   enzyme: beta-ketoacyl-[acyl-carrier-protein] synthase II, encoded by Zm00020ab109850, Zm00020ab331830, Zm00020ab398210
5. a 3-oxohexanoyl-[acp] + NADPH + H+ => a (3R)-3-hydroxyhexanoyl-[acp] + NADP+ (EC 1.1.1.100; RXN-9518)
   no enzyme is linked to this step in the database
6. a (3R)-3-hydroxyhexanoyl-[acp] => a (2E)-hex-2-enoyl-[acp] + H2O (EC 4.2.1.59; RXN-9520)
   no enzyme is linked to this step in the database
7. a (2E)-hex-2-enoyl-[acp] + NADH + H+ => a hexanoyl-[acp] + NAD+ (EC 1.3.1.9; RXN-9658)
   no enzyme is linked to this step in the database
8. a hexanoyl-[acp] + a malonyl-[acp] + H+ => a 3-oxooctanoyl-[acp] + CO2 + a soluble [acyl-carrier protein] (EC 2.3.1.179, 2.3.1.41; RXN-9523)
   no enzyme is linked to this step in the database
9. a 3-oxooctanoyl-[acp] + NADPH + H+ => a (3R)-3-hydroxyoctanoyl-[acp] + NADP+ (EC 1.1.1.100; RXN-9524)
   no enzyme is linked to this step in the database
10. a (3R)-3-hydroxyoctanoyl-[acp] => a (2E)-oct-2-enoyl-[acp] + H2O (EC 4.2.1.59; 4.2.1.59-RXN)
   no enzyme is linked to this step in the database
11. a (2E)-oct-2-enoyl-[acp] + NADH + H+ => an octanoyl-[acp] + NAD+ (EC 1.3.1.9; RXN-9659)
   no enzyme is linked to this step in the database
12. an octanoyl-[acp] + a malonyl-[acp] + H+ => a 3-oxodecanoyl-[acp] + CO2 + a soluble [acyl-carrier protein] (EC 2.3.1.179, 2.3.1.41; RXN-9527)
   no enzyme is linked to this step in the database
13. a 3-oxodecanoyl-[acp] + NADPH + H+ => a (3R)-3-hydroxydecanoyl-[acp] + NADP+ (EC 1.1.1.100; RXN-9528)
   no enzyme is linked to this step in the database
14. a (3R)-3-hydroxydecanoyl-[acp] => a (2E)-dec-2-enoyl-[acp] + H2O (EC 4.2.1.59; RXN-9655)
   no enzyme is linked to this step in the database
15. a (2E)-dec-2-enoyl-[acp] + NADH + H+ => a decanoyl-[acp] + NAD+ (EC 1.3.1.9; RXN-9660)
   no enzyme is linked to this step in the database
16. a decanoyl-[acp] + a malonyl-[acp] + H+ => a 3-oxododecanoyl-[acp] + CO2 + a soluble [acyl-carrier protein] (EC 2.3.1.179, 2.3.1.41; RXN-9531)
   no enzyme is linked to this step in the database
17. a 3-oxododecanoyl-[acp] + NADPH + H+ => a (3R)-3-hydroxydodecanoyl-[acp] + NADP+ (EC 1.1.1.100; RXN-9532)
   no enzyme is linked to this step in the database
18. a (3R)-3-hydroxydodecanoyl-[acp] => a (2E)-dodec-2-enoyl-[acp] + H2O (EC 4.2.1.59; RXN-9533)
   no enzyme is linked to this step in the database
19. a (2E)-dodec-2-enoyl-[acp] + NADH + H+ => a dodecanoyl-[acp] + NAD+ (EC 1.3.1.9; RXN-9661)
   no enzyme is linked to this step in the database
20. a dodecanoyl-[acp] + a malonyl-[acp] + H+ => a 3-oxotetradecanoyl-[acp] + CO2 + a soluble [acyl-carrier protein] (EC 2.3.1.41, 2.3.1.179; RXN-9535)
   no enzyme is linked to this step in the database
21. a 3-oxotetradecanoyl-[acp] + NADPH + H+ => a (3R)-3-hydroxytetradecanoyl-[acp] + NADP+ (EC 1.1.1.100; RXN-9536)
   no enzyme is linked to this step in the database
22. a (3R)-3-hydroxytetradecanoyl-[acp] => a (2E)-tetradec-2-enoyl-[acp] + H2O (EC 4.2.1.59; RXN-9537)
   no enzyme is linked to this step in the database
23. a (2E)-tetradec-2-enoyl-[acp] + NADH + H+ => a myristoyl-[acp] + NAD+ (EC 1.3.1.9; RXN-9662)
   no enzyme is linked to this step in the database
24. a myristoyl-[acp] + a malonyl-[acp] + H+ => a 3-oxohexadecanoyl-[acp] + CO2 + a soluble [acyl-carrier protein] (EC 2.3.1.179, 2.3.1.41; RXN-9539)
   no enzyme is linked to this step in the database
25. a 3-oxohexadecanoyl-[acp] + NADPH + H+ => a (3R)-3-hydroxyhexadecanoyl-[acp] + NADP+ (EC 1.1.1.100; RXN-9540)
   no enzyme is linked to this step in the database
26. a (3R)-3-hydroxyhexadecanoyl-[acp] => H2O + a (2E)-hexadec-2-enoyl-[acp] (EC 4.2.1.59; 4.2.1.61-RXN)
   no enzyme is linked to this step in the database
27. a (2E)-hexadec-2-enoyl-[acp] + NADH + H+ => a palmitoyl-[acp] + NAD+ (EC 1.3.1.9; RXN-9663)
   no enzyme is linked to this step in the database
28. a palmitoyl-[acp] + H2O => palmitate + a soluble [acyl-carrier protein] + H+ (EC 3.1.2.14; RXN-9549)
   enzyme: oleoyl-[acyl-carrier-protein] hydrolase, encoded by Zm00020ab095480, Zm00020ab102960, Zm00020ab187980, Zm00020ab274710, Zm00020ab281210, Zm00020ab322350, Zm00020ab383200, Zm00020ab391360, Zm00020ab440720
29. palmitate + coenzyme A + ATP => palmitoyl-CoA + diphosphate + AMP (EC 6.2.1.3; RXN-9623)
   enzyme: long-chain-fatty-acid--CoA ligase, encoded by Zm00020ab083960, Zm00020ab094490, Zm00020ab097480, Zm00020ab119650, Zm00020ab133280, Zm00020ab133300, Zm00020ab138860, Zm00020ab153910, Zm00020ab158180, Zm00020ab159660, Zm00020ab184270, Zm00020ab198430, Zm00020ab199240, Zm00020ab203820, Zm00020ab204800, Zm00020ab230910, Zm00020ab382350, Zm00020ab399480, Zm00020ab411130, Zm00020ab414010, Zm00020ab423900, Zm00020ab441480
30. a dodecanoyl-[acp] + H2O => a soluble [acyl-carrier protein] + laurate + H+ (EC 3.1.2.21; 3.1.2.21-RXN)
   no enzyme is linked to this step in the database
   follows step 19
31. laurate + coenzyme A + ATP => lauroyl-CoA + diphosphate + AMP (EC 6.2.1.2, 6.2.1.3; RXN-16393)
   no enzyme is linked to this step in the database

Genes (38): Zm00020ab028410, Zm00020ab034050, Zm00020ab178030, Zm00020ab313340, Zm00020ab109850, Zm00020ab331830, Zm00020ab398210, Zm00020ab095480, Zm00020ab102960, Zm00020ab187980, Zm00020ab274710, Zm00020ab281210, Zm00020ab322350, Zm00020ab383200, Zm00020ab391360, Zm00020ab440720, Zm00020ab083960, Zm00020ab094490, Zm00020ab097480, Zm00020ab119650, Zm00020ab133280, Zm00020ab133300, Zm00020ab138860, Zm00020ab153910, Zm00020ab158180, Zm00020ab159660, Zm00020ab184270, Zm00020ab198430, Zm00020ab199240, Zm00020ab203820, Zm00020ab204800, Zm00020ab230910, Zm00020ab382350, Zm00020ab399480, Zm00020ab411130, Zm00020ab414010, Zm00020ab423900, Zm00020ab441480

Identifier: PWY-5971
Synonyms: palmitate biosynthesis II (bacteria and plant cytoplasm)
Pathway class: Palmitate Biosynthesis
Linked pathways: an acetoacetyl-[acp] -> fatty acid biosynthesis initiation I; an octanoyl-[acp] -> lipoate biosynthesis and incorporation I; a (2E)-dec-2-enoyl-[acp] -> (5Z)-dodecenoate biosynthesis I; a (3R)-3-hydroxytetradecanoyl-[acp] -> lipid IVA biosynthesis
Evidence in the reference record: experimental

Summary (from the reference record of this pathway):
Palmitate is one of the most common saturated fatty acids found in animals and plants. It was discovered by Edmond Frémy in 1840 in saponified palm oil, of which it is a major component, and was named "palmitique". Palmitate is synthesized by stepwise condensation of C2 units to a growing acyl chain. Each elongation cycle results in the addition of two carbons to the acyl chain, and consists of four separate reactions. The first step is the condensation of a C2 unit with the nascent [acp]-bound acyl, forming a beta-ketoacyl-[acp] and CO2. This step is followed by reduction to a (3R)-3-hydroxyacyl-[acp], dehydration to a trans-delta2-enoyl-acyl-[acp], and a final reduction to form the elongated fatty acid-[acp]. This chain of event repeats itself several times, until the final product, palmitoyl-[acp], is formed. In plants, condensing enzyme KASI catalyzes the elongation cycle from C4 to C16 carbon length, and uses malonyl-ACP as the donor of C2 units. On the other hand, animals and lower eukaryotes such as yeast use malonyl-CoA as the C2 donor. Palmitoyl-[acp] is further extended to stearoyl-[acp] (see stearate biosynthesis II (bacteria and plants)) by condensing enzyme KASII. Additional specific condensing enzymes are required for further chain elongation to synthesize very long chain fatty acids (see very long chain fatty acid biosynthesis I).
